CTP biosynthesis via salvage pathway in Daphnia pulex

Class: Pyrimidine metabolism. Proteins placed by automatic annotation (unreviewed entries).

Sub-pathway: CTP from cytidine
Step 1 of 3: uridine/cytidine kinase (EC 2.7.1.48). Genes: DAPPUDRAFT_301442 (E9HIB5), DAPPUDRAFT_331518 (E9HMS1)
  cytidine + ATP = CMP + ADP + H(+) [RHEA:24674]
  uridine + ATP = UMP + ADP + H(+) [RHEA:16825]
